Thymidylate biosynthesis in Aequoribacter fuscus IMCC3088

Genome GCF_009910365.1 (Gammaproteobacteria); 5 of 7 orthologous groups present.

- NrdD, Anaerobic ribonucleoside-triphosphate reductase (COG1328; EC 1.1.98.6): EYZ66_RS02140 (WP_040815734.1, 955 aa)
- Dcd, dCTP deaminase (COG0717; EC 3.5.4.13): EYZ66_RS04975 (WP_160195611.1, 189 aa)
- Dut2, Dimeric dUTPase (COG4508; EC 3.6.1.23): EYZ66_RS06520 (WP_009575775.1, 207 aa)
- ThyA, Thymidylate synthase (COG0207; EC 2.1.1.45): EYZ66_RS12260 (WP_009575996.1, 277 aa)
- Tmk, Thymidylate kinase (COG0125; EC 2.7.4.9): EYZ66_RS06715 (WP_009575451.1, 212 aa)
Not found in this genome: Dut (COG0756), ThyX (COG1351)
